Reactions with no subsystem in Streptomyces coelicolor A3 2
Subsystem of EMBL GEMs Streptomyces coelicolor A3 2, a genome-scale metabolic model of Streptomyces coelicolor A3 2. It holds 22 reactions and 19 genes.

1. Arsenate reductase (thioredoxin) (ASR2), EC 1.20.4.4
   Arsenate + Reduced thioredoxin -> Arsenite + H2O + Oxidized thioredoxin  (cytosol)
   Genes: NP_630906.1

2. Cystathionine b synthase (CYSTS_2)
   L-Homocysteine + L-Serine -> H2O + L Cystathionine  (cytosol)
   Genes: NP_625288.1

3. Cystathionine g lyase (CYSTGL_1)
   H2O + L Cystathionine -> 2-Oxobutanoate + L-Cysteine + Ammonium  (cytosol)
   Genes: NP_628105.1

4. Cysteine lyase (nadph) (CYSLY3)
   L-Cysteine + H+ + NADPH -> L-Alanine + Hydrogen sulfide + NADP+  (cytosol)
   Genes: NP_625349.1

5. Biomass reaction (Growth)
   0.000215957 10-Formyltetrahydrofolate + 0.497466 L-Alanine + 0.000215957 S-Adenosyl-L-methionine + 0.286451 L-Arginine + 0.233442 L-Asparagine + 0.233442 L-Aspartate + 52.4155 ATP + 0.00504062 Calcium + 0.00504062 Chloride + 0.000557809 CoA + 9.68419e-05 Co2+ + 0.129292 CTP + 0.000686609 Cu2+ + 0.0886878 L-Cysteine + 0.0253397 DATP + 0.0261638 DCTP + 0.0261638 DGTP + 0.0253397 DTTP + 0.000215957 FAD + 0.00650293 Fe2+ + 0.00756142 Fe3+ + 0.254849 L-Glutamine + 0.254849 L-Glutamate + 0.59329 Glycine + 0.208303 GTP + 47.0666 H2O + 0.0917461 L-Histidine + 0.281354 L-Isoleucine + 0.189029 Potassium + 0.436303 L-Leucine + 0.332324 L-Lysine + 0.148832 L-Methionine + 0.00840103 Magnesium + 0.000215957 5,10-Methylenetetrahydrofolate + 0.000669178 Mn2+ + 9.68419e-05 Menaquinol 8 + 0.00177318 NAD+ + 0.000432883 NADP+ + 0.179414 L-Phenylalanine + 0.214074 L-Proline + 0.000215957 Pyridoxal 5'-phosphate + 0.000215957 Riboflavin + 0.208977 L-Serine + 0.004201 Sulfate + 0.000215957 5,6,7,8-Tetrahydrofolate + 0.000215957 Thiamine diphosphate + 0.245675 L-Threonine + 0.0550478 L-Tryptophan + 0.133541 L-Tyrosine + 0.0968419 Undecaprenyl-diphospho-N-acetylmuramoyl-(N-acetylglucosamine)-L-ala-D-glu-meso-2,6-diaminopimeloyl-D-ala-D-ala + 0.139553 UTP + 0.409798 L-Valine + 0.000330231 Zinc -> 52.2462 ADP + 52.2462 H+ + 52.242 Phosphate + 0.749462 Diphosphate  (cytosol)

6. 3 hydroxyacyl CoA dehydratase  3 hydroxydodecanoyl CoA (ECOAH5_2)
   (S)-3-Hydroxydodecanoyl-CoA <-> H2O + Trans Dodec 2 enoyl CoA  (cytosol)
   Genes: NP_626106.1 or NP_629083.1

7. NAD(P)H-flavin oxidoreductase (FLDO), EC 1.5.1.39
   Reduced FMN + NADP+ -> FMN + H+ + NADPH  (cytosol)
   Genes: NP_625187.1

8. 3 hydroxyacyl CoA dehydrogenase  acetoacetyl CoA (HACD1_2)
   Acetoacetyl-CoA + H+ + NADH <-> NAD+ + S 3 Hydroxybutyryl CoA  (cytosol)
   Genes: NP_629524.1

9. 3 hydroxyacyl CoA dehydratase  3 hydroxybutanoyl CoA (ECOAH1_2)
   S 3 Hydroxybutyryl CoA <-> Crotonoyl-CoA + H2O  (cytosol)
   Genes: NP_626106.1 or NP_629083.1

10. Acetohydroxy acid isomeroreductase (KARA1i), EC 1.1.1.86
   (S)-2-Acetolactate + H+ + NADPH -> (R)-2,3-Dihydroxy-3-methylbutanoate + NADP+  (cytosol)
   Genes: NP_629649.1 or NP_631213.1

11. 3-ketoacyl-CoA thiolase (KAT2), EC 2.3.1.9
   3-Oxohexanoyl-CoA + CoA -> Acetyl-CoA + Butanoyl-CoA  (cytosol)
   Genes: NP_625609.1 or NP_628666.1

12. Hydroxymethylglutaryl CoA synthase (ir) (HMGCOASi), EC 2.3.3.10
   Acetoacetyl-CoA + Acetyl-CoA + H2O -> CoA + H+ + Hydroxymethylglutaryl CoA  (cytosol)

13. 3-ketoacyl-CoA thiolase (KAT3), EC 2.3.1.9
   3-Oxooctanoyl-CoA + CoA -> Acetyl-CoA + Hexanoyl-CoA (n-C6:0CoA)  (cytosol)
   Genes: NP_625609.1 or NP_628666.1

14. 3-ketoacyl-CoA thiolase (KAT4), EC 2.3.1.9
   3-Oxodecanoyl-CoA + CoA -> Acetyl-CoA + Octanoyl-CoA (n-C8:0CoA)  (cytosol)
   Genes: NP_625609.1 or NP_628666.1

15. 3-ketoacyl-CoA thiolase (KAT5), EC 2.3.1.9
   3-Oxododecanoyl-CoA + CoA -> Acetyl-CoA + Decanoyl-CoA (n-C10:0CoA)  (cytosol)
   Genes: NP_625609.1 or NP_628666.1

16. 3-ketoacyl-CoA thiolase (KAT6), EC 2.3.1.9
   3-Oxotetradecanoyl-CoA + CoA -> Acetyl-CoA + Dodecanoyl-CoA (n-C12:0CoA)  (cytosol)
   Genes: NP_625609.1 or NP_628666.1

17. 3-ketoacyl-CoA thiolase (KAT7), EC 2.3.1.9
   3-Oxohexadecanoyl-CoA + CoA -> Acetyl-CoA + Tetradecanoyl-CoA (n-C14:0CoA)  (cytosol)
   Genes: NP_625609.1 or NP_628666.1

18. Nicotinate phosphoribosyltransferase (NCTPPRT)
   Nicotinate D-ribonucleotide + Diphosphate <-> H+ + Nicotinate + 5-Phospho-alpha-D-ribose 1-diphosphate  (cytosol)
   Genes: NP_627143.1

19. NADH oxidase (NOX), EC 1.6.3.3
   H+ + NADH + O2 -> Hydrogen peroxide + NAD+  (cytosol)
   Genes: NP_631070.1 and NP_631071.1

20. Phosphoglycerate kinase (PGK_1)
   3-Phospho-D-glyceroyl phosphate + ADP <-> 3-Phospho-D-glycerate + ATP  (cytosol)
   Genes: NP_626210.1

21. Phosphoglycerate mutase (PGM_1), EC 5.4.2.12
   3-Phospho-D-glycerate <-> D-Glycerate 2-phosphate  (cytosol)
   Genes: NP_629932.1 or NP_630890.1

22. PPGKr, EC 3.1.3.9
   D-Glucose 6-phosphate + H2O -> D-Glucose + Phosphate  (cytosol)
   Genes: NP_629210.1